Cysteine Metabolism in Chondromyces apiculatus DSM 436
Subsystem of EMBL GEMs Chondromyces apiculatus DSM 436, a genome-scale metabolic model of Chondromyces apiculatus DSM 436. It holds 11 reactions and 21 genes.
The model file names no subsystems; reactions are grouped by the subsystem or pathway that their identifiers have in BiGG, VMH, KEGG or MetaCyc, so a group may be only a fragment of its pathway.

- Cys-Gly + H2O -> L-Cysteine + Glycine in the cytosol. Alanyl aminopeptidase (cys-gly) (EC 3.4.13.18), encoded by WP_044246429.1 or WP_044251729.1 or WP_052375661.1.
- L-Cysteine + H2O -> Hydrogen sulfide + Ammonium + Pyruvate in the cytosol. Cysteine Desulfhydrase (EC 4.4.1.8), encoded by WP_044236772.1 or WP_044244732.1.
- O-Acetyl-L-serine + Hydrogen sulfide -> Acetate + L-Cysteine + H+ in the cytosol. Cysteine synthase (EC 2.5.1.65), encoded by WP_044235621.1 or WP_044235624.1 or WP_044235652.1 or WP_044245030.1 or WP_063748719.1.
- L-Cysteine -> L-Alanine + Sulfur in the cytosol. Cysteine desulfurase, encoded by WP_044246429.1.
- ATP + GTP + H2O + Sulfate -> Adenosine 5'-phosphosulfate + GDP + Phosphate + Diphosphate in the cytosol. Sulfate adenyltransferase (EC 2.7.7.4), encoded by WP_044249522.1.
- Adenosine 5'-phosphosulfate + ATP -> ADP + H+ + 3'-Phosphoadenylyl sulfate in the cytosol. Adenylyl-sulfate kinase (EC 2.7.1.25), encoded by WP_052376060.1.
- 3'-Phosphoadenylyl sulfate + Reduced thioredoxin -> 2 H+ + Adenosine 3',5'-bisphosphate + Sulfite + Oxidized thioredoxin in the cytosol. Phosphoadenylyl-sulfate reductase (thioredoxin) (EC 1.8.4.8), encoded by WP_044245735.1 or WP_044246438.1.
- H2O + Adenosine 3',5'-bisphosphate -> AMP + Phosphate in the cytosol. 3',5'-bisphosphate nucleotidase (EC 3.1.3.7), encoded by WP_044239324.1 or WP_044241327.1 or WP_044249641.1.
- Glutaredoxin (reduced) + 3'-Phosphoadenylyl sulfate -> Glutaredoxin (oxidized) + 2 H+ + Adenosine 3',5'-bisphosphate + Sulfite in the cytosol. Phosphoadenylyl-sulfate reductase (glutaredoxin) (EC 1.8.4.8), encoded by WP_044240493.1.
- Acetyl-CoA + L-Serine <-> O-Acetyl-L-serine + CoA in the cytosol. Serine O-acetyltransferase (EC 2.3.1.30), encoded by WP_081864501.1 or WP_081865723.1.
- O-Acetyl-L-serine + Thiosulfate -> Acetate + S-Sulfo-L-cysteine in the cytosol. O-acetyl-L-serine sulfhydrylase (EC 2.5.1.47), encoded by WP_044235621.1 or WP_044239759.1 or WP_044245030.1.